MapMan bin: Protein translocation > chloroplast > outer envelope TOC translocation system > translocation channel (Toc75-III)
Species: Brachypodium distachyon
Database: MapMan bin assignment (PLAZA 5.0)
Identifier: 23.1.2.1
Parent bin: Protein translocation > chloroplast > outer envelope TOC translocation system

Genes assigned to this bin (2):
- Bradi4g25730
- LOC100834839 (protein TOC75, chloroplastic)
